Organism: Varanus komodoensis. Proteins placed by automatic annotation (unreviewed entries).

Sub-pathway: L-methionine from S-methyl-5-thio-alpha-D-ribose 1-phosphate
Step 1 of 6: S-methyl-5-thioribose-1-phosphate isomerase (EC 5.3.1.23). Genes: MRI1 (A0A8D2L3T0)
  5-(methylsulfanyl)-alpha-D-ribose 1-phosphate = 5-(methylsulfanyl)-D-ribulose 1-phosphate [RHEA:19989]
Step 2 of 6: methylthioribulose 1-phosphate dehydratase (EC 4.2.1.109). Genes: APIP (A0A8D2L5V7)
  5-(methylsulfanyl)-D-ribulose 1-phosphate = 5-methylsulfanyl-2,3-dioxopentyl phosphate + H2O [RHEA:15549]
Step 3 of 6: acireductone synthase (EC 3.1.3.77). Genes: ENOPH1 (A0A8D2KYG6)
  5-methylsulfanyl-2,3-dioxopentyl phosphate + H2O = 1,2-dihydroxy-5-(methylsulfanyl)pent-1-en-3-one + phosphate [RHEA:21700]
Step 5 of 6: acireductone dioxygenase (Ni(2+)-requiring) (EC 1.13.11.53); acireductone dioxygenase (Fe(2+)-requiring) (EC 1.13.11.54). Genes: ADI1 (A0A8D2IFP1)
  1,2-dihydroxy-5-(methylsulfanyl)pent-1-en-3-one + O2 = 3-(methylsulfanyl)propanoate + CO + formate + 2 H(+) [RHEA:14161]
  1,2-dihydroxy-5-(methylsulfanyl)pent-1-en-3-one + O2 = 4-methylsulfanyl-2-oxobutanoate + formate + 2 H(+) [RHEA:24504]

Pathway: L-methionine biosynthesis via salvage pathway (amino-acid biosynthesis) in Varanus komodoensis.
